cis-vaccenate biosynthesis

Organism: Medicago truncatula
Source: MtruncatulaCyc table of 20230103 (computationally predicted pathway/genome database)

Identifier: PWY-5973
Synonyms: cis vaccenic acid acid biosynthesis
Pathway class: Unsaturated Fatty Acid Biosynthesis
Linked pathways: a palmitoleoyl-[acp] -> palmitoleate biosynthesis I (from (5Z)-dodec-5-enoate); a cis-vaccenoyl-[acp] -> CDP-diacylglycerol biosynthesis II
Evidence in the reference record: experimental

Summary (from the reference record of this pathway):
The only unsaturated fatty acids found in Escherichia coli, palmitoleate and cis-vaccenate, comprise about one-half the fatty acid content of the organism. The proportion of unsaturated fatty acids is known to increase in Escherichia coli with lower growth temperature, a phenomenon found in most organisms that provides a mechanism for adjusting the lipid phase transition of the membrane phospholipids to differing temperatures. β-ketoacyl-ACP synthase II is the only enzyme that can catalyze the conversion of palmitoleate to cis-vaccenate, and is believed to play a major role in the thermal regulation of fatty acid composition of the membrane phospholipids of Escherichia coli [PMID 6988423]. β-ketoacyl-ACP synthase II is one of three β-ketoacyl-ACP synthases (KAS) in Escherichia coli: β-ketoacyl-ACP synthase I, β-ketoacyl-ACP synthase II and β-ketoacyl-ACP synthase III, encoded by fabB, fabF and fabH, respectively. It has been shown that β-ketoacyl-ACP synthase II is more active at low temperatures (relative to the overall rate of fatty acid synthesis) than at high temperatures [PMID 7002930]. This relative increase results in the production of cis-vaccenate rather than palmitoleate. Furthermore, because the former (but not the later) can be incorporated into both positions of sn-glycerol 3-phosphate, the synthesis of diunsaturated phospholipids occurs and the thermotrophic phase transition of the membrane phospholipids is lowered [PMID 6988423]. Some plant species such as Asclepias syriaca and Dolichandra unguis-cati (Doxantha unguis-cati L.) produce relatively high levels of palmitoleate and cis-vaccenate in their seed oils. The plastidal synthesis of cis-vaccenate from palmitoleate via KASII is thought to be similar to that of the Escherichia coli pathway (in [PMID 20943853]). KAS II enzymes (EC 2.3.1.179) have been characterized in Brassica napus [PMID 11442062] and Spinacia oleracea [PMID 6756317], and a NADH-dependent enoyl-ACP reductase (EC 1.3.1.9) has been characterized in these and several other plant species [PMID 6756317, 1912503, 7075600, 7125663].

Steps:
1. a palmitoleoyl-[acp] + a malonyl-[acp] + H+ => an (11Z)-3-oxooctadec-11-enoyl-[acp] + CO2 + a soluble [acyl-carrier protein] (EC 2.3.1.179; 2.3.1.179-RXN)
   enzyme: 3-oxo-cis-vaccenoyl-[acp] synthase, encoded by MtrunA17_Chr2g0301361, MtrunA17_Chr4g0070171
2. an (11Z)-3-oxooctadec-11-enoyl-[acp] + NADPH + H+ => a (3R,11Z)-3-hydroxyoctadec-11-enoyl-[acp] + NADP+ (EC 1.1.1.100; RXN-9556)
   enzyme: 3-oxoacyl-[acyl-carrier-protein] reductase, encoded by MtrunA17_Chr4g0076931, MtrunA17_Chr4g0035211, MtrunA17_Chr4g0035191, MtrunA17_Chr4g0033091, MtrunA17_Chr4g0028921, MtrunA17_Chr4g0028911, MtrunA17_Chr3g0122901, MtrunA17_Chr1g0146811
3. a (3R,11Z)-3-hydroxyoctadec-11-enoyl-[acp] => a (2E,11Z)-octadeca-2,11-dienoyl-[acp] + H2O (EC 4.2.1.59; RXN-9557)
   enzyme: 3-hydroxyacyl-[acyl-carrier-protein] dehydratase, encoded by MtrunA17_Chr4g0050541, MtrunA17_Chr2g0279011
4. a (2E,11Z)-octadeca-2,11-dienoyl-[acp] + NADH + H+ => a cis-vaccenoyl-[acp] + NAD+ (EC 1.3.1.9; RXN-9558)
   enzyme: enoyl-[acyl-carrier-protein] reductase (NADH), encoded by MtrunA17_Chr7g0234681, MtrunA17_Chr4g0038121, MtrunA17_Chr3g0112501
5. a cis-vaccenoyl-[acp] + H2O => cis-vaccenate + a soluble [acyl-carrier protein] + H+ (EC 3.1.2.14; RXN-9555; location: periplasm (sensu Gram-negative Bacteria), cytosol)
   enzyme: oleoyl-[acyl-carrier-protein] hydrolase, encoded by MtrunA17_Chr5g0423471, MtrunA17_Chr5g0423421, MtrunA17_Chr5g0423401, MtrunA17_Chr2g0306391

Genes (19): MtrunA17_Chr2g0301361, MtrunA17_Chr4g0070171, MtrunA17_Chr4g0076931, MtrunA17_Chr4g0035211, MtrunA17_Chr4g0035191, MtrunA17_Chr4g0033091, MtrunA17_Chr4g0028921, MtrunA17_Chr4g0028911, MtrunA17_Chr3g0122901, MtrunA17_Chr1g0146811, MtrunA17_Chr4g0050541, MtrunA17_Chr2g0279011, MtrunA17_Chr7g0234681, MtrunA17_Chr4g0038121, MtrunA17_Chr3g0112501, MtrunA17_Chr5g0423471, MtrunA17_Chr5g0423421, MtrunA17_Chr5g0423401, MtrunA17_Chr2g0306391
